CDP-diacylglycerol biosynthesis in Pectinatus brassicae

Class: Phospholipid metabolism. Proteins placed by automatic annotation (unreviewed entries).

Sub-pathway: CDP-diacylglycerol from sn-glycerol 3-phosphate
Step 3 of 3: phosphatidate cytidylyltransferase (EC 2.7.7.41). Genes: HNR32_002340 (A0A840UWB8)
  a 1,2-diacyl-sn-glycero-3-phosphate + CTP + H(+) = a CDP-1,2-diacyl-sn-glycerol + diphosphate [RHEA:16229]
